EMBL GEMs Thermotoga profunda AZM34c06: Glycerophospholipid metabolism
Organism: Thermotoga profunda AZM34c06
76 reactions and 12 genes.
The model file names no subsystems; reactions are grouped by the subsystem or pathway that their identifiers have in BiGG, VMH, KEGG or MetaCyc, so a group may be only a fragment of its pathway.

1. Acyl-(acyl carrier protein):phosphate acyltransferase (C12:0) (ACPPAT120)
   Dodecanoyl-ACP (n-C12:0ACP) + H+ + Phosphate -> Acyl carrier protein + Dodecanoly-phosphate (n-C12:0)  (cytosol)
   Genes: WP_041082750.1 or (WP_041082251.1 and WP_041082750.1)

2. Acyl-phosphate:glycerol-3-phosphate acyltransferase (C12:0) (APG3PAT120)
   Dodecanoly-phosphate (n-C12:0) + Glycerol 3-phosphate -> 1-dodecanoyl-sn-glycerol 3-phosphate + H+ + Phosphate  (cytosol)
   Genes: WP_041081695.1

3. 1-tetradecanoyl-sn-glycerol 3-phosphate O-acyltransferase (n-C12:0) (AGPAT120), EC 2.3.1.51
   1-dodecanoyl-sn-glycerol 3-phosphate + Dodecanoyl-ACP (n-C12:0ACP) -> Acyl carrier protein + 1,2-didodecanoyl-sn-glycerol 3-phosphate  (cytosol)

4. CDP-diacylglycerol synthetase (n-C12:0) (DASYN120), EC 2.7.7.41
   CTP + H+ + 1,2-didodecanoyl-sn-glycerol 3-phosphate -> CDP-1,2-didodecanoylglycerol + Diphosphate  (cytosol)
   Genes: WP_041083084.1

5. Phosphatidylglycerol synthase (n-C12:0) (PGSA120), EC 2.7.8.5
   CDP-1,2-didodecanoylglycerol + Glycerol 3-phosphate -> CMP + H+ + Phosphatidylglycerophosphate (didodecanoyl, n-C12:0)  (cytosol)

6. Acyl-(acyl carrier protein):phosphate acyltransferase (C14:0) (ACPPAT140)
   H+ + Myristoyl-ACP (n-C14:0ACP) + Phosphate -> Acyl carrier protein + Tetradecanoyl-phosphate (n-C14:0)  (cytosol)
   Genes: WP_041082750.1 or (WP_041082251.1 and WP_041082750.1)

7. Acyl-phosphate:glycerol-3-phosphate acyltransferase (C14:0) (APG3PAT140)
   Glycerol 3-phosphate + Tetradecanoyl-phosphate (n-C14:0) -> 1-tetradecanoyl-sn-glycerol 3-phosphate + H+ + Phosphate  (cytosol)
   Genes: WP_041081695.1

8. 1-tetradecanoyl-sn-glycerol 3-phosphate O-acyltransferase (n-C14:0) (AGPAT140), EC 2.3.1.51
   1-tetradecanoyl-sn-glycerol 3-phosphate + Myristoyl-ACP (n-C14:0ACP) -> Acyl carrier protein + 1,2-ditetradecanoyl-sn-glycerol 3-phosphate  (cytosol)

9. CDP-diacylglycerol synthetase (n-C14:0) (DASYN140), EC 2.7.7.41
   CTP + H+ + 1,2-ditetradecanoyl-sn-glycerol 3-phosphate -> CDP-1,2-ditetradecanoylglycerol + Diphosphate  (cytosol)
   Genes: WP_041083084.1

10. Phosphatidylserine syntase (n-C14:0) (PSSA140)
   CDP-1,2-ditetradecanoylglycerol + L-Serine -> CMP + H+ + Phosphatidylserine (ditetradecanoyl, n-C14:0)  (cytosol)

11. Phosphatidylserine decarboxylase (n-C14:0) (PSD140)
   H+ + Phosphatidylserine (ditetradecanoyl, n-C14:0) -> CO2 + Phosphatidylethanolamine (ditetradecanoyl, n-C14:0)  (cytosol)

12. Acyl-(acyl carrier protein):phosphate acyltransferase (C14:1) (ACPPAT141)
   H+ + Phosphate + Cis-tetradec-7-enoyl-[acyl-carrier protein] (n-C14:1) -> Acyl carrier protein + Tetradecanoyl-phosphate (n-C14:1)  (cytosol)
   Genes: WP_041082750.1 or (WP_041082251.1 and WP_041082750.1)

13. Acylphosphatase (C14:1) (APH141)
   H2O + Tetradecanoyl-phosphate (n-C14:1) -> 2 H+ + Phosphate + Tetradecenoate (n-C14:1)  (cytosol)

14. 2-acyl-glycerophospho-ethanolamine acyltransferase (n-C14:1) (2AGPEAT141)
   2-Acyl-sn-glycero-3-phosphoethanolamine (n-C14:1) + ATP + Tetradecenoate (n-C14:1) -> AMP + Phosphatidylethanolamine (ditetradec-7-enoyl, n-C14:1) + Diphosphate  (cytosol)

15. Acyl-(acyl carrier protein):phosphate acyltransferase (C16:0) (ACPPAT160)
   H+ + Palmitoyl-ACP (n-C16:0ACP) + Phosphate -> Acyl carrier protein + Hexadecanoyl-phosphate (n-C16:0)  (cytosol)
   Genes: WP_041082750.1 or (WP_041082251.1 and WP_041082750.1)

16. Acyl-phosphate:glycerol-3-phosphate acyltransferase (C16:0) (APG3PAT160)
   Glycerol 3-phosphate + Hexadecanoyl-phosphate (n-C16:0) -> 1-hexadecanoyl-sn-glycerol 3-phosphate + H+ + Phosphate  (cytosol)
   Genes: WP_041081695.1

17. 1-hexadecanoyl-sn-glycerol 3-phosphate O-acyltransferase (n-C16:0) (AGPAT160), EC 2.3.1.51
   1-hexadecanoyl-sn-glycerol 3-phosphate + Palmitoyl-ACP (n-C16:0ACP) -> Acyl carrier protein + 1,2-dihexadecanoyl-sn-glycerol 3-phosphate  (cytosol)
   Genes: WP_052465260.1

18. CDP-diacylglycerol synthetase (n-C16:0) (DASYN160), EC 2.7.7.41
   CTP + H+ + 1,2-dihexadecanoyl-sn-glycerol 3-phosphate -> CDP-1,2-dihexadecanoylglycerol + Diphosphate  (cytosol)
   Genes: WP_041082239.1 or WP_041083084.1

19. Phosphatidylglycerol synthase (n-C16:0) (PGSA160), EC 2.7.8.5
   CDP-1,2-dihexadecanoylglycerol + Glycerol 3-phosphate -> CMP + H+ + Phosphatidylglycerophosphate (dihexadecanoyl, n-C16:0)  (cytosol)
   Genes: WP_041083919.1

20. Phosphatidylserine syntase (n-C16:0) (PSSA160), EC 2.7.8.8
   CDP-1,2-dihexadecanoylglycerol + L-Serine -> CMP + H+ + Phosphatidylserine (dihexadecanoyl, n-C16:0)  (cytosol)

21. Phosphatidylserine decarboxylase (n-C16:0) (PSD160), EC 4.1.1.65
   H+ + Phosphatidylserine (dihexadecanoyl, n-C16:0) -> CO2 + Phosphatidylethanolamine (dihexadecanoyl, n-C16:0)  (cytosol)

22. Acyl-(acyl carrier protein):phosphate acyltransferase (C16:1) (ACPPAT161)
   H+ + Cis-hexadec-9-enoyl-[acyl-carrier protein] (n-C16:1) + Phosphate -> Acyl carrier protein + Hexadecanoyl-phosphate (n-C16:1)  (cytosol)
   Genes: WP_041082750.1 or (WP_041082251.1 and WP_041082750.1)

23. Acyl-phosphate:glycerol-3-phosphate acyltransferase (C16:1) (APG3PAT161)
   Glycerol 3-phosphate + Hexadecanoyl-phosphate (n-C16:1) -> 1-hexadec-9-enoyl-sn-glycerol 3-phosphate + H+ + Phosphate  (cytosol)
   Genes: WP_041081695.1

24. 1-hexadec-7-enoyl-sn-glycerol 3-phosphate O-acyltransferase (n-C16:1) (AGPAT161), EC 2.3.1.51
   1-hexadec-9-enoyl-sn-glycerol 3-phosphate + Cis-hexadec-9-enoyl-[acyl-carrier protein] (n-C16:1) -> Acyl carrier protein + 1,2-dihexadec-9-enoyl-sn-glycerol 3-phosphate  (cytosol)

25. Acyl-(acyl carrier protein):phosphate acyltransferase (C18:0) (ACPPAT180)
   H+ + Octadecanoyl-ACP (n-C18:0ACP) + Phosphate -> Acyl carrier protein + Octadecanoyl-phosphate (n-C18:0)  (cytosol)
   Genes: WP_041082750.1 or (WP_041082251.1 and WP_041082750.1)

26. Acyl-phosphate:glycerol-3-phosphate acyltransferase (C18:0) (APG3PAT180)
   Glycerol 3-phosphate + Octadecanoyl-phosphate (n-C18:0) -> 1-octadecanoyl-sn-glycerol 3-phosphate + H+ + Phosphate  (cytosol)
   Genes: WP_041081695.1

27. 1-octadecanoyl-sn-glycerol 3-phosphate O-acyltransferase (n-C18:0) (AGPAT180), EC 2.3.1.51
   1-octadecanoyl-sn-glycerol 3-phosphate + Octadecanoyl-ACP (n-C18:0ACP) -> Acyl carrier protein + 1,2-dioctadecanoyl-sn-glycerol 3-phosphate  (cytosol)

28. CDP-diacylglycerol synthetase (n-C18:0) (DASYN180), EC 2.7.7.41
   CTP + H+ + 1,2-dioctadecanoyl-sn-glycerol 3-phosphate -> CDP-1,2-dioctadecanoylglycerol + Diphosphate  (cytosol)
   Genes: WP_041083084.1

29. Phosphatidylserine syntase (n-C18:0) (PSSA180), EC 2.7.8.8
   CDP-1,2-dioctadecanoylglycerol + L-Serine -> CMP + H+ + Phosphatidylserine (dioctadecanoyl, n-C18:0)  (cytosol)

30. Phosphatidylserine decarboxylase (n-C18:0) (PSD180), EC 4.1.1.65
   H+ + Phosphatidylserine (dioctadecanoyl, n-C18:0) -> CO2 + Phosphatidylethanolamine (dioctadecanoyl, n-C18:0)  (cytosol)

31. Phosphatidate phosphatase (n-C18:0) (PAPA180)
   H2O + 1,2-dioctadecanoyl-sn-glycerol 3-phosphate -> 1,2-Diacyl-sn-glycerol (dioctadecanoyl, n-C18:0) + Phosphate  (cytosol)

32. Diacylglycerol kinase (n-C18:0) (DAGK180)
   1,2-Diacyl-sn-glycerol (dioctadecanoyl, n-C18:0) + ATP -> ADP + H+ + 1,2-dioctadecanoyl-sn-glycerol 3-phosphate  (cytosol)
   Genes: WP_041084241.1

33. Acyl-(acyl carrier protein):phosphate acyltransferase (C18:1) (ACPPAT181)
   H+ + Cis-octadec-11-enoyl-[acyl-carrier protein] (n-C18:1) + Phosphate -> Acyl carrier protein + Octadecanoyl-phosphate (n-C18:1)  (cytosol)
   Genes: WP_041082750.1 or (WP_041082251.1 and WP_041082750.1)

34. Acylphosphatase (C18:1) (APH181)
   H2O + Octadecanoyl-phosphate (n-C18:1) -> 2 H+ + Octadecenoate (n-C18:1) + Phosphate  (cytosol)

35. Aldose reductase (acetol) (ALR4x)
   Acetol + H+ + NADH -> (R)-Propane-1,2-diol + NAD+  (cytosol)

36. Diacylglycerol kinase (n-C16:0) (DAGK160), EC 2.7.1.107
   1,2-Diacyl-sn-glycerol (dihexadecanoyl, n-C16:0) + ATP -> ADP + H+ + 1,2-dihexadecanoyl-sn-glycerol 3-phosphate  (cytosol)
   Genes: WP_041084241.1

37. Diacylglycerol kinase (n-C18:1) (DAGK181)
   1,2-Diacyl-sn-glycerol (dioctadec-11-enoyl, n-C18:1) + ATP -> ADP + H+ + 1,2-dioctadec-11-enoyl-sn-glycerol 3-phosphate  (cytosol)
   Genes: WP_041084241.1

38. CDP-diacylglycerol synthetase (n-C18:1) (DASYN181), EC 2.7.7.41
   CTP + H+ + 1,2-dioctadec-11-enoyl-sn-glycerol 3-phosphate -> CDP-1,2-dioctadec-11-enoylglycerol + Diphosphate  (cytosol)
   Genes: WP_041083084.1

39. Phosphatidylserine syntase (n-C18:1) (PSSA181), EC 2.7.8.8
   CDP-1,2-dioctadec-11-enoylglycerol + L-Serine -> CMP + H+ + Phosphatidylserine (dioctadec-11-enoyl, n-C18:1)  (cytosol)

40. Phosphatidylserine decarboxylase (n-C18:1) (PSD181), EC 4.1.1.65
   H+ + Phosphatidylserine (dioctadec-11-enoyl, n-C18:1) -> CO2 + Phosphatidylethanolamine (dioctadec-11-enoyl, n-C18:1)  (cytosol)

41. Glycerophosphodiester phosphodiesterase (Glycerophosphocholine) (GPDDA1), EC 3.1.4.46
   Sn-Glycero-3-phosphocholine + H2O -> Choline + Glycerol 3-phosphate + H+  (cytosol)
   Genes: WP_041083563.1

42. Glycerol-3-phosphate acyltransferase (C12:0) (G3PAT120), EC 2.3.1.15
   Dodecanoyl-ACP (n-C12:0ACP) + Glycerol 3-phosphate -> 1-dodecanoyl-sn-glycerol 3-phosphate + Acyl carrier protein  (cytosol)
   Genes: WP_041082750.1

43. Glycerol-3-phosphate acyltransferase (C14:0) (G3PAT140), EC 2.3.1.15
   Glycerol 3-phosphate + Myristoyl-ACP (n-C14:0ACP) -> 1-tetradecanoyl-sn-glycerol 3-phosphate + Acyl carrier protein  (cytosol)
   Genes: WP_041082750.1

44. Glycerol-3-phosphate acyltransferase (C16:0) (G3PAT160), EC 2.3.1.15
   Glycerol 3-phosphate + Palmitoyl-ACP (n-C16:0ACP) -> 1-hexadecanoyl-sn-glycerol 3-phosphate + Acyl carrier protein  (cytosol)
   Genes: WP_041082750.1

45. Glycerol-3-phosphate acyltransferase (C16:1) (G3PAT161), EC 2.3.1.15
   Glycerol 3-phosphate + Cis-hexadec-9-enoyl-[acyl-carrier protein] (n-C16:1) -> 1-hexadec-9-enoyl-sn-glycerol 3-phosphate + Acyl carrier protein  (cytosol)
   Genes: WP_041082750.1

46. Glycerol-3-phosphate acyltransferase (C18:0) (G3PAT180), EC 2.3.1.15
   Glycerol 3-phosphate + Octadecanoyl-ACP (n-C18:0ACP) -> 1-octadecanoyl-sn-glycerol 3-phosphate + Acyl carrier protein  (cytosol)
   Genes: WP_041082750.1

47. Glycerol-3-phosphate acyltransferase (C18:1) (G3PAT181), EC 2.3.1.15
   Glycerol 3-phosphate + Cis-octadec-11-enoyl-[acyl-carrier protein] (n-C18:1) -> 1-octadec-11-enoyl-sn-glycerol 3-phosphate + Acyl carrier protein  (cytosol)
   Genes: WP_041082750.1

48. 1-octadec-7-enoyl-sn-glycerol 3-phosphate O-acyltransferase (n-C18:1) (AGPAT181), EC 2.3.1.51
   1-octadec-11-enoyl-sn-glycerol 3-phosphate + Cis-octadec-11-enoyl-[acyl-carrier protein] (n-C18:1) -> Acyl carrier protein + 1,2-dioctadec-11-enoyl-sn-glycerol 3-phosphate  (cytosol)

49. Glycerol-3-phosphate dehydrogenase (NAD) (G3PD1), EC 1.1.1.94
   Glycerol 3-phosphate + NAD+ <-> Dihydroxyacetone phosphate + H+ + NADH  (cytosol)
   Genes: WP_041082374.1 or WP_041083755.1

50. Lysophospholipase L2 (2-acylglycerophosphotidate, n-C16:1) (LPLIPAL2A161)
   2-hexadec-9-enoyl-sn-glycerol 3-phosphate + H2O -> Glycerol 3-phosphate + 2 H+ + Hexadecenoate (n-C16:1)  (cytosol)

51. Lysophospholipase L2 (2-acylglycerophosphoethanolamine, n-C14:0) (LPLIPAL2E140)
   2-Acyl-sn-glycero-3-phosphoethanolamine (n-C14:0) + H2O -> Sn-Glycero-3-phosphoethanolamine + H+ + Tetradecanoate (n-C14:0)  (cytosol)

52. Glycerophosphodiester phosphodiesterase (Glycerophosphoethanolamine) (GPDDA2), EC 3.1.4.46
   Sn-Glycero-3-phosphoethanolamine + H2O -> Ethanolamine + Glycerol 3-phosphate + H+  (cytosol)
   Genes: WP_041083563.1

53. Lysophospholipase L2 (2-acylglycerophosphoethanolamine, n-C16:0) (LPLIPAL2E160), EC 3.1.1.5
   2-Acyl-sn-glycero-3-phosphoethanolamine (n-C16:0) + H2O -> Sn-Glycero-3-phosphoethanolamine + H+ + Hexadecanoate (n-C16:0)  (cytosol)
   Genes: WP_041083089.1

54. 2-acyl-glycerophospho-ethanolamine acyltransferase (n-C16:0) (2AGPEAT160), EC 2.3.1.40
   2-Acyl-sn-glycero-3-phosphoethanolamine (n-C16:0) + ATP + Hexadecanoate (n-C16:0) -> AMP + Phosphatidylethanolamine (dihexadecanoyl, n-C16:0) + Diphosphate  (cytosol)

55. 2-acyl-glycerophospho-glycerol acyltransferase (n-C16:0) (2AGPGAT160)
   2-Acyl-sn-glycero-3-phosphoglycerol (n-C16:0) + ATP + Hexadecanoate (n-C16:0) -> AMP + Phosphatidylglycerol (dihexadecanoyl, n-C16:0) + Diphosphate  (cytosol)

56. Lysophospholipase L2 (2-acylglycerophosphoethanolamine, n-C18:0) (LPLIPAL2E180), EC 3.1.1.5
   2-Acyl-sn-glycero-3-phosphoethanolamine (n-C18:0) + H2O -> Sn-Glycero-3-phosphoethanolamine + H+ + Octadecanoate (n-C18:0)  (cytosol)
   Genes: WP_041083089.1

57. Phosphatidate phosphatase (periplasmic, n-C16:0) (PAPA160pp), EC 3.1.3.4
   H2O + 1,2-dihexadecanoyl-sn-glycerol 3-phosphate -> 1,2-Diacyl-sn-glycerol (dihexadecanoyl, n-C16:0) + Phosphate  (periplasm)

58. Phosphatidate phosphatase (periplasmic, n-C18:1) (PAPA181pp)
   H2O + 1,2-dioctadec-11-enoyl-sn-glycerol 3-phosphate -> 1,2-Diacyl-sn-glycerol (dioctadec-11-enoyl, n-C18:1) + Phosphate  (periplasm)

59. Phosphatidylglycerol phosphate phosphatase (periplasm, n-C14:0) (PGPP120pp), EC 3.1.3.27
   H2O + Phosphatidylglycerophosphate (didodecanoyl, n-C12:0) -> Phosphatidylglycerol (didodecanoyl, n-C12:0) + Phosphate  (periplasm)

60. Phospholipase A2 (phosphatidylglycerol, n-C12:0) (periplasm) (PLIPA2G120pp)
   H2O + Phosphatidylglycerol (didodecanoyl, n-C12:0) -> 1-Acyl-sn-glycero-3-phosphoglycerol (n-C12:0) + Dodecanoate (n-C12:0) + H+  (periplasm)

61. Lysophospholipase L1 (2-acylglycerophosphoglycerol, n-C12:0) (periplasm) (LPLIPAL1G120pp)
   1-Acyl-sn-glycero-3-phosphoglycerol (n-C12:0) + H2O -> Dodecanoate (n-C12:0) + Glycerophosphoglycerol + H+  (periplasm)

62. Phosphatidylglycerol phosphate phosphatase (periplasm, n-C16:0) (PGPP160pp), EC 3.1.3.27
   H2O + Phosphatidylglycerophosphate (dihexadecanoyl, n-C16:0) -> Phosphatidylglycerol (dihexadecanoyl, n-C16:0) + Phosphate  (periplasm)

63. Phospholipase A1 (phosphatidylglycerol, n-C16:0) (periplasm) (PLIPA1G160pp)
   H2O + Phosphatidylglycerol (dihexadecanoyl, n-C16:0) -> 2-Acyl-sn-glycero-3-phosphoglycerol (n-C16:0) + H+ + Hexadecanoate (n-C16:0)  (periplasm)

64. Phospholipase A2 (phosphatidylglycerol, n-C16:0) (periplasm) (PLIPA2G160pp)
   H2O + Phosphatidylglycerol (dihexadecanoyl, n-C16:0) -> 1-Acyl-sn-glycero-3-phosphoglycerol (n-C16:0) + H+ + Hexadecanoate (n-C16:0)  (periplasm)

65. Lysophospholipase L1 (2-acylglycerophosphoglycerol, n-C16:0) (periplasm) (LPLIPAL1G160pp)
   1-Acyl-sn-glycero-3-phosphoglycerol (n-C16:0) + H2O -> Glycerophosphoglycerol + H+ + Hexadecanoate (n-C16:0)  (periplasm)

66. Phospholipase A1 (phosphatidate, n-C16:1) (periplasm) (PLIPA1A161pp)
   H2O + 1,2-dihexadec-9-enoyl-sn-glycerol 3-phosphate -> 2-hexadec-9-enoyl-sn-glycerol 3-phosphate + Hexadecenoate (n-C16:1)  (periplasm)

67. Phospholipase A1 (phosphatidylethanolamine, n-C14:0) (periplasm) (PLIPA1E140pp)
   H2O + Phosphatidylethanolamine (ditetradecanoyl, n-C14:0) -> 2-Acyl-sn-glycero-3-phosphoethanolamine (n-C14:0) + H+ + Tetradecanoate (n-C14:0)  (periplasm)

68. Phospholipase A1 (phosphatidylethanolamine, n-C14:1) (periplasm) (PLIPA1E141pp)
   H2O + Phosphatidylethanolamine (ditetradec-7-enoyl, n-C14:1) -> 2-Acyl-sn-glycero-3-phosphoethanolamine (n-C14:1) + H+ + Tetradecenoate (n-C14:1)  (periplasm)

69. Phospholipase A1 (phosphatidylethanolamine, n-C16:0) (periplasm) (PLIPA1E160pp), EC 3.1.1.32
   H2O + Phosphatidylethanolamine (dihexadecanoyl, n-C16:0) -> 2-Acyl-sn-glycero-3-phosphoethanolamine (n-C16:0) + H+ + Hexadecanoate (n-C16:0)  (periplasm)

70. Phospholipase A1 (phosphatidylethanolamine, n-C18:0) (periplasm) (PLIPA1E180pp), EC 3.1.1.32
   H2O + Phosphatidylethanolamine (dioctadecanoyl, n-C18:0) -> 2-Acyl-sn-glycero-3-phosphoethanolamine (n-C18:0) + H+ + Octadecanoate (n-C18:0)  (periplasm)

71. Phospholipase A2 (phosphatidate, n-C14:0) (periplasm) (PLIPA2A140pp), EC 3.1.1.4
   H2O + 1,2-ditetradecanoyl-sn-glycerol 3-phosphate -> 1-tetradecanoyl-sn-glycerol 3-phosphate + H+ + Tetradecanoate (n-C14:0)  (periplasm)

72. Lysophospholipase L1 (2-acylglycerophosphotidate, n-C14:0) (periplasm) (LPLIPAL1A140pp), EC 3.1.1.5
   1-tetradecanoyl-sn-glycerol 3-phosphate + H2O -> Glycerol 3-phosphate + H+ + Tetradecanoate (n-C14:0)  (periplasm)

73. Phospholipase A2 (phosphatidate, n-C18:0) (periplasm) (PLIPA2A180pp), EC 3.1.1.4
   H2O + 1,2-dioctadecanoyl-sn-glycerol 3-phosphate -> 1-octadecanoyl-sn-glycerol 3-phosphate + H+ + Octadecanoate (n-C18:0)  (periplasm)

74. Lysophospholipase L1 (2-acylglycerophosphotidate, n-C18:0) (periplasm) (LPLIPAL1A180pp), EC 3.1.1.5
   1-octadecanoyl-sn-glycerol 3-phosphate + H2O -> Glycerol 3-phosphate + H+ + Octadecanoate (n-C18:0)  (periplasm)

75. Phospholipase A2 (phosphatidylethanolamine, n-C18:1) (periplasm) (PLIPA2E181pp)
   H2O + Phosphatidylethanolamine (dioctadec-11-enoyl, n-C18:1) -> 1-Acyl-sn-glycero-3-phosphoethanolamine (n-C18:1) + H+ + Octadecenoate (n-C18:1)  (periplasm)

76. Lysophospholipase L1 (2-acylglycerophosphoethanolamine, n-C18:1) (periplasm) (LPLIPAL1E181pp)
   1-Acyl-sn-glycero-3-phosphoethanolamine (n-C18:1) + H2O -> Sn-Glycero-3-phosphoethanolamine + H+ + Octadecenoate (n-C18:1)  (periplasm)